A KEGG organism pathway
Organism: Stutzerimonas degradans (Prokaryotes > Bacteria > other Gammaproteobacteria > Stutzerimonas)
The steps and any description are KEGG's general ones. This genome's genes are matched to them by orthology.

Reaction sequence 1
1. Benzoate => (1R,6S)-1,6-Dihydroxycyclohexa-2,4-diene-1-carboxylate. Benzoate + NADH + H+ + Oxygen <=> (1R,6S)-1,6-Dihydroxycyclohexa-2,4-diene-1-carboxylate + NAD+ (R05621, EC 1.14.12.10). Catalysed by benzoate/toluate 1,2-dioxygenase subunit alpha: benA (GOM96_16675); benzoate/toluate 1,2-dioxygenase subunit beta: benB (GOM96_16680); benzoate/toluate 1,2-dioxygenase reductase component: GOM96_16685.
2. (1R,6S)-1,6-Dihydroxycyclohexa-2,4-diene-1-carboxylate => Catechol. (1R,6S)-1,6-Dihydroxycyclohexa-2,4-diene-1-carboxylate + NAD+ <=> Catechol + NADH + CO2 + H+ (R00813, EC 1.3.1.25). Catalysed by dihydroxycyclohexadiene carboxylate dehydrogenase: GOM96_16690.
3. New starting compound: Toluate => cis-1,2-Dihydroxy-4-methylcyclohexa-3,5-diene-1-carboxylate. Toluate + Oxygen + NADH + H+ <=> cis-1,2-Dihydroxy-4-methylcyclohexa-3,5-diene-1-carboxylate + NAD+ (R05290, EC 1.14.12.-). Catalysed by benzoate/toluate 1,2-dioxygenase subunit alpha: benA; benzoate/toluate 1,2-dioxygenase subunit beta: benB; benzoate/toluate 1,2-dioxygenase reductase component: GOM96_16685.
4. cis-1,2-Dihydroxy-4-methylcyclohexa-3,5-diene-1-carboxylate => 4-Methylcatechol. cis-1,2-Dihydroxy-4-methylcyclohexa-3,5-diene-1-carboxylate + NAD+ <=> 4-Methylcatechol + CO2 + NADH + H+ (R05292, EC 1.3.1.67). Catalysed by dihydroxycyclohexadiene carboxylate dehydrogenase: GOM96_16690.
5. New starting compound: o-Toluate => 1,2-Dihydroxy-6-methylcyclohexa-3,5-dienecarboxylate. o-Toluate + Oxygen + NADH + H+ <=> 1,2-Dihydroxy-6-methylcyclohexa-3,5-dienecarboxylate + NAD+ (R05428, EC 1.14.12.-). Catalysed by benzoate/toluate 1,2-dioxygenase subunit alpha: benA; benzoate/toluate 1,2-dioxygenase subunit beta: benB; benzoate/toluate 1,2-dioxygenase reductase component: GOM96_16685.
6. 1,2-Dihydroxy-6-methylcyclohexa-3,5-dienecarboxylate => 2,3-Dihydroxytoluene. 1,2-Dihydroxy-6-methylcyclohexa-3,5-dienecarboxylate + NAD+ <=> 2,3-Dihydroxytoluene + NADH + CO2 + H+ (R05314, EC 1.3.1.68). Catalysed by dihydroxycyclohexadiene carboxylate dehydrogenase: GOM96_16690.
7. New starting compound: m-Methylbenzoate => 1,6-Dihydroxy-5-methylcyclohexa-2,4-dienecarboxylate. m-Methylbenzoate + NADH + Oxygen + H+ <=> 1,6-Dihydroxy-5-methylcyclohexa-2,4-dienecarboxylate + NAD+ (R05665, EC 1.14.12.-). Catalysed by benzoate/toluate 1,2-dioxygenase subunit alpha: benA; benzoate/toluate 1,2-dioxygenase subunit beta: benB; benzoate/toluate 1,2-dioxygenase reductase component: GOM96_16685.
8. 1,6-Dihydroxy-5-methylcyclohexa-2,4-dienecarboxylate => 2,3-Dihydroxytoluene. 1,6-Dihydroxy-5-methylcyclohexa-2,4-dienecarboxylate + NAD+ <=> 2,3-Dihydroxytoluene + CO2 + NADH + H+ (R05309, EC 1.3.1.-). Catalysed by dihydroxycyclohexadiene carboxylate dehydrogenase: GOM96_16690.

Further reactions
- 2-Hydroxy-2,4-pentadienoate => 4-Hydroxy-2-oxopentanoate. 2-Hydroxy-2,4-pentadienoate + H2O <=> 4-Hydroxy-2-oxopentanoate (R02601, EC 4.2.1.80). Catalysed by 2-oxopent-4-enoate/cis-2-oxohex-4-enoate hydratase: GOM96_01760.
- 4-Hydroxy-2-oxopentanoate => Pyruvate + Acetaldehyde. Acetaldehyde + Pyruvate <=> 4-Hydroxy-2-oxopentanoate (R00750, EC 4.1.3.39). Catalysed by 4-hydroxy-2-oxovalerate/4-hydroxy-2-oxohexanoate aldolase: dmpG (GOM96_01770).
- Acetaldehyde <=> Acetyl-CoA. Acetaldehyde + CoA + NAD+ <=> Acetyl-CoA + NADH + H+ (R00228, EC 1.2.1.10). Catalysed by acetaldehyde/propanal dehydrogenase: GOM96_01765.
- 2-Hydroxy-cis-hex-2,4-dienoate => 4-Hydroxy-2-oxohexanoic acid. 2-Hydroxy-cis-hex-2,4-dienoate + H2O <=> 4-Hydroxy-2-oxohexanoic acid (R05864, EC 4.2.1.132). Catalysed by 2-oxopent-4-enoate/cis-2-oxohex-4-enoate hydratase: GOM96_01760.
- 4-Hydroxy-2-oxohexanoic acid => Pyruvate + Propanal. Propanal + Pyruvate <=> 4-Hydroxy-2-oxohexanoic acid (R05298, EC 4.1.3.43). Catalysed by 4-hydroxy-2-oxovalerate/4-hydroxy-2-oxohexanoate aldolase: dmpG.
- Propanal <=> Propanoyl-CoA. Propanal + NAD+ + CoA <=> Propanoyl-CoA + NADH + H+ (R09097, EC 1.2.1.87). Catalysed by acetaldehyde/propanal dehydrogenase: GOM96_01765.
- Toluate => cis-1,2-Dihydroxy-4-methylcyclohexa-3,5-diene-1-carboxylate. Toluate + Oxygen + NADPH + H+ <=> cis-1,2-Dihydroxy-4-methylcyclohexa-3,5-diene-1-carboxylate + NADP+ (R05291, EC 1.14.12.-). Catalysed by benzoate/toluate 1,2-dioxygenase subunit alpha: benA; benzoate/toluate 1,2-dioxygenase subunit beta: benB; benzoate/toluate 1,2-dioxygenase reductase component: GOM96_16685.
- cis-1,2-Dihydroxy-4-methylcyclohexa-3,5-diene-1-carboxylate => 4-Methylcatechol. cis-1,2-Dihydroxy-4-methylcyclohexa-3,5-diene-1-carboxylate + NADP+ <=> 4-Methylcatechol + CO2 + NADPH + H+ (R05293, EC 1.3.1.67). Catalysed by dihydroxycyclohexadiene carboxylate dehydrogenase: GOM96_16690.

The pathway described above: Xylene degradation - Stutzerimonas degradans
KEGG pathway sdeg00622
Class: Metabolism > Xenobiotics biodegradation and metabolism

Modules complete in this genome
- Benzoate degradation, benzoate => catechol / methylbenzoate => methylcatechol (M00551)
